Organism: Spinactinospora alkalitolerans. Proteins placed by automatic annotation (unreviewed entries).

Sub-pathway: L-homoserine from L-aspartate
Step 1 of 3: aspartate kinase (EC 2.7.2.4). Genes: HDA32_005688 (A0A852U2W3)
  L-aspartate + ATP = 4-phospho-L-aspartate + ADP [RHEA:23776]
Step 2 of 3: aspartate-semialdehyde dehydrogenase (EC 1.2.1.11). Genes: asd (HDA32_005687, A0A852U4N2)
  L-aspartate 4-semialdehyde + phosphate + NADP(+) = 4-phospho-L-aspartate + NADPH + H(+) [RHEA:24284]
Step 3 of 3: homoserine dehydrogenase (EC 1.1.1.3). Genes: HDA32_004594 (A0A852U5W9)
  L-homoserine + NAD(+) = L-aspartate 4-semialdehyde + NADH + H(+) [RHEA:15757]
  L-homoserine + NADP(+) = L-aspartate 4-semialdehyde + NADPH + H(+) [RHEA:15761]

Sub-pathway: L-methionine from L-homocysteine (MetE route)
Step 1 of 1: 5-methyltetrahydropteroyltriglutamate--homocysteine S-methyltransferase (EC 2.1.1.14). Genes: metE (HDA32_004023, A0A852U1Q2)
  5-methyltetrahydropteroyltri-L-glutamate + L-homocysteine = tetrahydropteroyltri-L-glutamate + L-methionine [RHEA:21196]

Sub-pathway: L-methionine from L-homocysteine (MetH route)
Step 1 of 1: methionine synthase (EC 2.1.1.13). Genes: HDA32_002024 (A0A852TY06)
  (6S)-5-methyl-5,6,7,8-tetrahydrofolate + L-homocysteine = (6S)-5,6,7,8-tetrahydrofolate + L-methionine [RHEA:11172]

Pathway: L-methionine biosynthesis via de novo pathway (amino-acid biosynthesis) in Spinactinospora alkalitolerans.
